Biotin biosynthesis in Mycolicibacterium fallax

Class: Cofactor biosynthesis. Proteins placed by automatic annotation (unreviewed entries).

Sub-pathway: 7,8-diaminononanoate from 8-amino-7-oxononanoate (SAM route)
Step 1 of 1: adenosylmethionine--8-amino-7-oxononanoate transaminase (EC 2.6.1.62). Genes: bioA (AWC04_15460, A0A1X1R7N1)
  (8S)-8-amino-7-oxononanoate + S-adenosyl-L-methionine = S-adenosyl-4-methylsulfanyl-2-oxobutanoate + (7R,8S)-7,8-diammoniononanoate [RHEA:16861]

Sub-pathway: biotin from 7,8-diaminononanoate
Step 1 of 2: dethiobiotin synthase (EC 6.3.3.3). Genes: bioD (AWC04_15450, A0A1X1R7X2)
  (7R,8S)-7,8-diammoniononanoate + CO2 + ATP = (4R,5S)-dethiobiotin + ADP + phosphate + 3 H(+) [RHEA:15805]
Step 2 of 2: biotin synthase (EC 2.8.1.6). Genes: bioB (AWC04_15440, A0A1X1R7L3)
  (4R,5S)-dethiobiotin + (sulfur carrier)-SH + 2 reduced [2Fe-2S]-[ferredoxin] + 2 S-adenosyl-L-methionine = (sulfur carrier)-H + biotin + 2 5'-deoxyadenosine + 2 L-methionine + 2 oxidized [2Fe-2S]-[ferredoxin] [RHEA:22060]
